Peptide metabolism in Paeniclostridium sordellii E204
Subsystem of AGORA2 Paeniclostridium sordellii E204, a genome-scale metabolic model of Paeniclostridium sordellii E204, version 2.01. It holds 18 reactions and 7 genes.
Reactions are grouped by the subsystem they have in other AGORA2 strains.

1. Hydrolysis of L-alanyl-L-aspartate (ALAASP1c), EC 3.4.11.23
   L-alanyl-L-aspartate + Water <-> L-alanine + L-aspartate  (cytoplasm)
   Genes: Paeniclostridium_sordellii_E204__.RAST.CDS.1742 or Paeniclostridium_sordellii_E204__.RAST.CDS.916 or Paeniclostridium_sordellii_E204__.RAST.CDS.2274 or Paeniclostridium_sordellii_E204__.RAST.CDS.1483 or Paeniclostridium_sordellii_E204__.RAST.CDS.159 or Paeniclostridium_sordellii_E204__.RAST.CDS.2782 or Paeniclostridium_sordellii_E204__.RAST.CDS.400

2. Hydrolysis of L-alanyl-L-glutamine (ALAGLN1c), EC 3.4.11.23
   L-alanyl-L-glutamine + Water <-> L-alanine + L-glutamine  (cytoplasm)
   Genes: Paeniclostridium_sordellii_E204__.RAST.CDS.1742 or Paeniclostridium_sordellii_E204__.RAST.CDS.916 or Paeniclostridium_sordellii_E204__.RAST.CDS.2274 or Paeniclostridium_sordellii_E204__.RAST.CDS.159 or Paeniclostridium_sordellii_E204__.RAST.CDS.1483 or Paeniclostridium_sordellii_E204__.RAST.CDS.2782 or Paeniclostridium_sordellii_E204__.RAST.CDS.400

3. Hydrolysis of L-alanyl-L-glutamate (ALAGLU1c), EC 3.4.11.23
   L-alanyl-L-glutamate + Water <-> L-alanine + L-glutamate  (cytoplasm)
   Genes: Paeniclostridium_sordellii_E204__.RAST.CDS.916 or Paeniclostridium_sordellii_E204__.RAST.CDS.1742 or Paeniclostridium_sordellii_E204__.RAST.CDS.1483 or Paeniclostridium_sordellii_E204__.RAST.CDS.159 or Paeniclostridium_sordellii_E204__.RAST.CDS.2274 or Paeniclostridium_sordellii_E204__.RAST.CDS.2782 or Paeniclostridium_sordellii_E204__.RAST.CDS.400

4. Hydrolysis of L-alanylglycine (ALAGLY1c), EC 3.4.11.23
   L-alanylglycine + Water <-> L-alanine + Glycine  (cytoplasm)
   Genes: Paeniclostridium_sordellii_E204__.RAST.CDS.916 or Paeniclostridium_sordellii_E204__.RAST.CDS.1742 or Paeniclostridium_sordellii_E204__.RAST.CDS.159 or Paeniclostridium_sordellii_E204__.RAST.CDS.1483 or Paeniclostridium_sordellii_E204__.RAST.CDS.2274 or Paeniclostridium_sordellii_E204__.RAST.CDS.2782 or Paeniclostridium_sordellii_E204__.RAST.CDS.400

5. Hydrolysis of L-alanyl-L-histidine (ALAHIS1c), EC 3.4.11.23
   L-alanyl-L-histidine + Water <-> L-alanine + L-histidine  (cytoplasm)
   Genes: Paeniclostridium_sordellii_E204__.RAST.CDS.1742 or Paeniclostridium_sordellii_E204__.RAST.CDS.916 or Paeniclostridium_sordellii_E204__.RAST.CDS.2274 or Paeniclostridium_sordellii_E204__.RAST.CDS.1483 or Paeniclostridium_sordellii_E204__.RAST.CDS.159 or Paeniclostridium_sordellii_E204__.RAST.CDS.2782 or Paeniclostridium_sordellii_E204__.RAST.CDS.400

6. Hydrolysis of L-alanyl-L-leucine (ALALEU1c), EC 3.4.11.23
   L-alanyl-L-leucine + Water <-> L-alanine + L-leucine  (cytoplasm)
   Genes: Paeniclostridium_sordellii_E204__.RAST.CDS.1742 or Paeniclostridium_sordellii_E204__.RAST.CDS.916 or Paeniclostridium_sordellii_E204__.RAST.CDS.159 or Paeniclostridium_sordellii_E204__.RAST.CDS.1483 or Paeniclostridium_sordellii_E204__.RAST.CDS.2274 or Paeniclostridium_sordellii_E204__.RAST.CDS.2782 or Paeniclostridium_sordellii_E204__.RAST.CDS.400

7. Hydrolysis of L-alanyl-L-threonine (ALATHR1c), EC 3.4.11.23
   L-alanyl-L-threonine + Water <-> L-alanine + L-threonine  (cytoplasm)
   Genes: Paeniclostridium_sordellii_E204__.RAST.CDS.1742 or Paeniclostridium_sordellii_E204__.RAST.CDS.916 or Paeniclostridium_sordellii_E204__.RAST.CDS.1483 or Paeniclostridium_sordellii_E204__.RAST.CDS.159 or Paeniclostridium_sordellii_E204__.RAST.CDS.2274 or Paeniclostridium_sordellii_E204__.RAST.CDS.2782 or Paeniclostridium_sordellii_E204__.RAST.CDS.400

8. Hydrolysis of L-methionyl-L-alanine (METALA1c), EC 3.4.11.23
   Water + L-methionyl-L-alanine <-> L-alanine + L-methionine  (cytoplasm)
   Genes: Paeniclostridium_sordellii_E204__.RAST.CDS.916 or Paeniclostridium_sordellii_E204__.RAST.CDS.1742 or Paeniclostridium_sordellii_E204__.RAST.CDS.1483 or Paeniclostridium_sordellii_E204__.RAST.CDS.159 or Paeniclostridium_sordellii_E204__.RAST.CDS.2274 or Paeniclostridium_sordellii_E204__.RAST.CDS.2782 or Paeniclostridium_sordellii_E204__.RAST.CDS.400

9. Hydrolysis of Glycyl-L-methionine (GLYMET1c), EC 3.4.11.23
   Glycyl-L-methionine + Water <-> Glycine + L-methionine  (cytoplasm)
   Genes: Paeniclostridium_sordellii_E204__.RAST.CDS.916 or Paeniclostridium_sordellii_E204__.RAST.CDS.1742 or Paeniclostridium_sordellii_E204__.RAST.CDS.159 or Paeniclostridium_sordellii_E204__.RAST.CDS.1483 or Paeniclostridium_sordellii_E204__.RAST.CDS.2274 or Paeniclostridium_sordellii_E204__.RAST.CDS.2782 or Paeniclostridium_sordellii_E204__.RAST.CDS.400

10. Hydrolysis of Glycyl-L-asparagine (GLYASN1c), EC 3.4.11.23
   Glycyl-L-asparagine + Water <-> L-asparagine + Glycine  (cytoplasm)
   Genes: Paeniclostridium_sordellii_E204__.RAST.CDS.1742 or Paeniclostridium_sordellii_E204__.RAST.CDS.916 or Paeniclostridium_sordellii_E204__.RAST.CDS.2274 or Paeniclostridium_sordellii_E204__.RAST.CDS.159 or Paeniclostridium_sordellii_E204__.RAST.CDS.1483 or Paeniclostridium_sordellii_E204__.RAST.CDS.2782 or Paeniclostridium_sordellii_E204__.RAST.CDS.400

11. Hydrolysis of Glycyl-L-aspartate (GLYASP1c), EC 3.4.11.23
   Glycyl-L-aspartate + Water <-> L-aspartate + Glycine  (cytoplasm)
   Genes: Paeniclostridium_sordellii_E204__.RAST.CDS.916 or Paeniclostridium_sordellii_E204__.RAST.CDS.1742 or Paeniclostridium_sordellii_E204__.RAST.CDS.159 or Paeniclostridium_sordellii_E204__.RAST.CDS.1483 or Paeniclostridium_sordellii_E204__.RAST.CDS.2274 or Paeniclostridium_sordellii_E204__.RAST.CDS.2782 or Paeniclostridium_sordellii_E204__.RAST.CDS.400

12. Hydrolysis of Glycyl-L-glutamine (GLYGLN1c), EC 3.4.11.23
   Glycyl-L-glutamine + Water <-> L-glutamine + Glycine  (cytoplasm)
   Genes: Paeniclostridium_sordellii_E204__.RAST.CDS.1742 or Paeniclostridium_sordellii_E204__.RAST.CDS.916 or Paeniclostridium_sordellii_E204__.RAST.CDS.1483 or Paeniclostridium_sordellii_E204__.RAST.CDS.159 or Paeniclostridium_sordellii_E204__.RAST.CDS.2274 or Paeniclostridium_sordellii_E204__.RAST.CDS.2782 or Paeniclostridium_sordellii_E204__.RAST.CDS.400

13. Hydrolysis of Glycyl-L-glutamate (GLYGLU1c), EC 3.4.11.23
   Glycyl-L-glutamate + Water <-> L-glutamate + Glycine  (cytoplasm)
   Genes: Paeniclostridium_sordellii_E204__.RAST.CDS.1742 or Paeniclostridium_sordellii_E204__.RAST.CDS.916 or Paeniclostridium_sordellii_E204__.RAST.CDS.2274 or Paeniclostridium_sordellii_E204__.RAST.CDS.159 or Paeniclostridium_sordellii_E204__.RAST.CDS.1483 or Paeniclostridium_sordellii_E204__.RAST.CDS.2782 or Paeniclostridium_sordellii_E204__.RAST.CDS.400

14. Hydrolysis of Glycylleucine (GLYLEUHYDROc), EC 3.4.11.2
   Glycylleucine + Water <-> Glycine + L-leucine  (cytoplasm)
   Genes: Paeniclostridium_sordellii_E204__.RAST.CDS.916 or Paeniclostridium_sordellii_E204__.RAST.CDS.1742 or Paeniclostridium_sordellii_E204__.RAST.CDS.2274 or Paeniclostridium_sordellii_E204__.RAST.CDS.159 or Paeniclostridium_sordellii_E204__.RAST.CDS.1483 or Paeniclostridium_sordellii_E204__.RAST.CDS.2782 or Paeniclostridium_sordellii_E204__.RAST.CDS.400

15. Hydrolysis of Glycylphenylalanine (GLYPHEHYc), EC 3.4.11.2
   Glycylphenylalanine + Water <-> Glycine + L-phenylalanine  (cytoplasm)
   Genes: Paeniclostridium_sordellii_E204__.RAST.CDS.1742 or Paeniclostridium_sordellii_E204__.RAST.CDS.916 or Paeniclostridium_sordellii_E204__.RAST.CDS.2274 or Paeniclostridium_sordellii_E204__.RAST.CDS.159 or Paeniclostridium_sordellii_E204__.RAST.CDS.1483 or Paeniclostridium_sordellii_E204__.RAST.CDS.2782 or Paeniclostridium_sordellii_E204__.RAST.CDS.400

16. Hydrolysis of Prolylglycine (GLYPROPRO1c), EC 3.4.13.18
   Glycylproline + Water <-> Glycine + L-proline  (cytoplasm)
   Genes: Paeniclostridium_sordellii_E204__.RAST.CDS.916 or Paeniclostridium_sordellii_E204__.RAST.CDS.1742 or Paeniclostridium_sordellii_E204__.RAST.CDS.2274 or Paeniclostridium_sordellii_E204__.RAST.CDS.1483 or Paeniclostridium_sordellii_E204__.RAST.CDS.159 or Paeniclostridium_sordellii_E204__.RAST.CDS.2782 or Paeniclostridium_sordellii_E204__.RAST.CDS.400

17. Hydrolysis of Glycyl-L-tyrosine (GLYTYR1c), EC 3.4.11.23
   Glycyl-L-tyrosine + Water <-> Glycine + L-tyrosine  (cytoplasm)
   Genes: Paeniclostridium_sordellii_E204__.RAST.CDS.1742 or Paeniclostridium_sordellii_E204__.RAST.CDS.916 or Paeniclostridium_sordellii_E204__.RAST.CDS.2274 or Paeniclostridium_sordellii_E204__.RAST.CDS.159 or Paeniclostridium_sordellii_E204__.RAST.CDS.1483 or Paeniclostridium_sordellii_E204__.RAST.CDS.2782 or Paeniclostridium_sordellii_E204__.RAST.CDS.400

18. Gly-Cys aminopeptidase (AMPTASEGC)
   Gly-Cys + Water -> L-cysteine + Glycine  (cytoplasm)
   Genes: Paeniclostridium_sordellii_E204__.RAST.CDS.916 or Paeniclostridium_sordellii_E204__.RAST.CDS.1742 or Paeniclostridium_sordellii_E204__.RAST.CDS.1483 or Paeniclostridium_sordellii_E204__.RAST.CDS.159 or Paeniclostridium_sordellii_E204__.RAST.CDS.2274 or Paeniclostridium_sordellii_E204__.RAST.CDS.2782 or Paeniclostridium_sordellii_E204__.RAST.CDS.400

Genes: Paeniclostridium_sordellii_E204__.RAST.CDS.1742, Paeniclostridium_sordellii_E204__.RAST.CDS.916, Paeniclostridium_sordellii_E204__.RAST.CDS.2274, Paeniclostridium_sordellii_E204__.RAST.CDS.1483, Paeniclostridium_sordellii_E204__.RAST.CDS.159, Paeniclostridium_sordellii_E204__.RAST.CDS.2782, Paeniclostridium_sordellii_E204__.RAST.CDS.400